Organism: Candidatus Thiodictyon syntrophicum Cad16T, genome GCF_002813775.1 (Gammaproteobacteria); 12 of 16 orthologous groups of one pathway present.

- RsmA, 16S rRNA A1518 and A1519 N6-dimethyltransferase RsmA/KsgA/DIM1 (COG0030; EC 2.1.1.182): THSYN_RS01220 (WP_100917527.1, 279 aa)
  adenosine(1518)/adenosine(1519) in 16S rRNA + 4 S-adenosyl-L-methionine = N(6)-dimethyladenosine(1518)/N(6)-dimethyladenosine(1519) in 16S rRNA + 4 S-adenosyl-L-homocysteine + 4 H(+)
- RsmB, 16S rRNA C967 or C1407 C5-methylase, RsmB/RsmF family (COG0144; EC 2.1.1.176): THSYN_RS14455 (WP_100919757.1, 487 aa), THSYN_RS20610 (WP_100920782.1, 452 aa)
  cytidine(967) in 16S rRNA + S-adenosyl-L-methionine = 5-methylcytidine(967) in 16S rRNA + S-adenosyl-L-homocysteine + H(+)
- RsmC, 16S rRNA G1207 or 23S rRNA G1835 methylase RsmC/RlmG (COG2813; EC 2.1.1.172;EC 2.1.1.174): THSYN_RS20645 (WP_100920788.1, 196 aa)
  guanosine(1207) in 16S rRNA + S-adenosyl-L-methionine = N(2)-methylguanosine(1207) in 16S rRNA + S-adenosyl-L-homocysteine + H(+); guanosine(1835) in 23S rRNA + S-adenosyl-L-methionine = N(2)-methylguanosine(1835) in 23S rRNA + S-adenosyl-L-homocysteine + H(+)
- RsmD, 16S rRNA G966 N2-methylase RsmD (COG0742; EC 2.1.1.171): THSYN_RS19770 (WP_236848621.1, 202 aa)
  guanosine(966) in 16S rRNA + S-adenosyl-L-methionine = N(2)-methylguanosine(966) in 16S rRNA + S-adenosyl-L-homocysteine + H(+)
- RsmE, 16S rRNA U1498 N3-methylase RsmE (COG1385; EC 2.1.1.193): THSYN_RS16845 (WP_100920155.1, 243 aa)
  uridine(1498) in 16S rRNA + S-adenosyl-L-methionine = N(3)-methyluridine(1498) in 16S rRNA + S-adenosyl-L-homocysteine + H(+)
- RsmG, 16S rRNA G527 N7-methylase RsmG (COG0357; EC 2.1.1.170): THSYN_RS29205 (WP_100922220.1, 216 aa)
  guanosine(527) in 16S rRNA + S-adenosyl-L-methionine = N(7)-methylguanosine(527) in 16S rRNA + S-adenosyl-L-homocysteine
- RmsH, 16S rRNA C1402 N4-methylase RsmH (COG0275; EC 2.1.1.199): THSYN_RS03520 (WP_100917921.1, 310 aa)
  cytidine(1402) in 16S rRNA + S-adenosyl-L-methionine = N(4)-methylcytidine(1402) in 16S rRNA + S-adenosyl-L-homocysteine + H(+)
- RsmI, 16S rRNA C1402 (ribose-2'-O) methylase RsmI (COG0313; EC 2.1.1.198): THSYN_RS01515 (WP_100917578.1, 287 aa)
  cytidine(1402) in 16S rRNA + S-adenosyl-L-methionine = 2'-O-methylcytidine(1402) in 16S rRNA + S-adenosyl-L-homocysteine + H(+)
- RimM, 16S rRNA maturation factor RimM (COG0806): THSYN_RS27305 (WP_100921911.1, 175 aa)
- RsuA, 16S rRNA U516 or 23S rRNA U2605 pseudouridylate synthase RsuA (COG1187; EC 5.4.99.19): THSYN_RS11055 (WP_236848936.1, 289 aa)
  uridine(516) in 16S rRNA = pseudouridine(516) in 16S rRNA
- YbeY, 16S rRNA maturation RNase YbeY (COG0319): THSYN_RS10605 (WP_100919112.1, 160 aa)
- RlmE, 16S rRNA U1369 methylase RlmE/FtsJ (COG0293): THSYN_RS26145 (WP_100921710.1, 207 aa)
Not found in this genome: IMP4 (COG2136), Nop10 (COG2260), Tsr3 (COG2042), GAR1 (COG3277)

Pathway or system: 16S rRNA modification.
